Organism: Proteus myxofaciens ATCC 19692. Proteins placed by automatic annotation (unreviewed entries).

Member: glycine hydroxymethyltransferase (EC 2.1.2.1). Genes: glyA (M983_0712, A0A198GE30)
  (6R)-5,10-methylene-5,6,7,8-tetrahydrofolate + glycine + H2O = (6S)-5,6,7,8-tetrahydrofolate + L-serine [RHEA:15481]
Member: methylenetetrahydrofolate reductase (NADH) (EC 1.5.1.54); methylenetetrahydrofolate reductase [NAD(P)H] (EC 1.5.1.20). Genes: M983_1530 (A0A198G0V4)
  (6S)-5-methyl-5,6,7,8-tetrahydrofolate + NAD(+) = (6R)-5,10-methylene-5,6,7,8-tetrahydrofolate + NADH + H(+) [RHEA:19821]
Member: formate--tetrahydrofolate ligase (EC 6.3.4.3). Genes: fhs (M983_2750, A0A198FGN3)
  (6S)-5,6,7,8-tetrahydrofolate + formate + ATP = (6R)-10-formyltetrahydrofolate + ADP + phosphate [RHEA:20221]
Member: methenyltetrahydrofolate cyclohydrolase (EC 3.5.4.9); methylenetetrahydrofolate dehydrogenase (NADP(+)) (EC 1.5.1.5). Genes: folD (M983_0992, A0A198GBE8)
  (6R)-5,10-methenyltetrahydrofolate + H2O = (6R)-10-formyltetrahydrofolate + H(+) [RHEA:23700]
  (6R)-5,10-methylene-5,6,7,8-tetrahydrofolate + NADP(+) = (6R)-5,10-methenyltetrahydrofolate + NADPH [RHEA:22812]

Pathway: tetrahydrofolate interconversion (one-carbon metabolism) in Proteus myxofaciens ATCC 19692.
